Organism: Triticum aestivum
Source: MapMan bin assignment (PLAZA 5.0)

Genes assigned to this bin (274):
LOC123076083, LOC123080600, LOC123138786, LOC123102064, LOC123096233, TraesCS5B03G0505900, TraesCS4A03G0954600, LOC123096103, LOC123059269, LOC123066489, LOC123131624, LOC123152690, LOC123129493, LOC123048261, LOC123146140, LOC123046564, TraesCS3B03G1275000, LOC123091102, LOC123103545, LOC123065549, LOC123059461, TraesCS7D03G0087200, LOC123071632, LOC123072361, LOC123116474,
LOC123103570, LOC123099205, LOC123142987, LOC123168010, TraesCS3D03G1021400, LOC123084737, TraesCS4B03G0991000, LOC123042848, LOC123049923, LOC123094471, LOC123080174, TraesCS2D03G1324400, LOC123151583, LOC123135036, LOC123176248, LOC123046565, LOC123103537, LOC123175796, TraesCS1D03G0280900, LOC123161001, TraesCSU03G0304900, LOC123054078, LOC123150588, TraesCS2B03G1042400, TraesCS7D03G0182300,
LOC123186559, LOC123150451, LOC123080171, LOC123076952, LOC123086879, LOC123099039, LOC123190307, LOC123183178, LOC123067259, LOC123040034, TraesCS3A03G0912800, LOC123154778, LOC123102074, LOC123172459, TraesCS3A03G1063800, LOC123072331, LOC123146969, LOC123125977, LOC123177925, TraesCS4A03G0695200, LOC123167546, LOC123080173, LOC123182632, LOC123179858, TraesCS4D03G0690000,
LOC123090401, LOC123179953, LOC123176313, LOC123054156, LOC123058102, LOC123170055, LOC123074254, LOC123093806, LOC123154493, LOC123168505, LOC123071850, LOC123057060, LOC123042161, TraesCS3B03G0833300, LOC123075529, LOC123168065, LOC123113403, LOC123066484, LOC123163020, LOC123076953, LOC123080386, LOC123040435, LOC123065113, LOC123057613, LOC123048639,
LOC123172416, LOC123163016, LOC123040547, LOC123042846, LOC123066488, LOC123096137, LOC123165944, LOC123096147, LOC123075506, TraesCS1B03G1284200, LOC123182781, LOC123096104, LOC123125976, LOC123066487, LOC123087946, LOC123173855, LOC123172420, LOC123059268, LOC123096195, LOC123104512, LOC123170506, LOC123063352, LOC123128250, LOC123050604, LOC123135207,
LOC123059262, LOC123078880, TraesCSU03G0002100, LOC123163932, LOC123125073, TraesCS4B03G0979600, LOC123083892, LOC123080579, LOC123145349, LOC123066116, LOC123096154, LOC123171034, LOC123163110, LOC123176923, LOC123176791, LOC123114695, LOC123073641, LOC123154338, LOC123186974, LOC123167627, LOC123138083, LOC123051059, LOC123094007, LOC123135035, LOC123142161,
LOC123085054, LOC123096163, LOC123062972, LOC123115575, LOC123176663, LOC123085069, LOC123114772, TraesCS3A03G0961100, LOC123182630, LOC123145814, LOC123170489, LOC123187158, LOC123080562, LOC123181913, LOC123121352, LOC123174154, LOC123184275, LOC123063382, LOC123186750, LOC123167493, TraesCS1D03G0587400, LOC123105111, TraesCS2B03G0421800, TraesCS3A03G1228700, TraesCS3B03G1275200,
LOC123163004, LOC123075523, LOC123139844, LOC123176002, LOC123071851, TraesCS3A03G0726700, LOC123051182, LOC123189948, LOC123128684, LOC123149694, LOC123175960, LOC123073364, LOC123082697, LOC123172266, LOC123067833, LOC123111753, LOC123072098, LOC123172901, LOC123176825, LOC123063002, LOC123062978, LOC123043331, LOC123048908, LOC123161219, LOC123163044,
TraesCS2B03G0141800, LOC123054424, LOC123072792, LOC123063343, LOC123177176, TraesCS4A03G0954700, TraesCS1D03G0797700, LOC123152332, LOC123181690, LOC123062928, LOC123100690, LOC123135412, LOC123152626, LOC123050874, LOC123066485, LOC123062973, LOC123172888, LOC123172877, LOC123162129, TraesCS1B03G0955700, LOC123066139, TraesCSU03G0145900, LOC123084393, TraesCS6A03G0984300, LOC123126145,
LOC123063018, LOC123063056, LOC123176530, TraesCS2B03G0141700, LOC123079971, TraesCS2A03G1109600, LOC123040025, LOC123063064, TraesCS2D03G0319800, LOC123115577, LOC123176309, LOC123048909, LOC123182631, LOC123177642, LOC123094008, LOC123169934, LOC123084183, LOC123155970, TraesCS3A03G0069400, LOC123182629, LOC123093353, TraesCS3D03G0670700, LOC123096168, TraesCS4B03G0915900, LOC123185998,
LOC123096220, LOC123063351, LOC123067257, LOC123063194, LOC123105982, TraesCS5D03G0459100, LOC123135034, LOC123058471, LOC123080061, LOC123128976, LOC123075433, LOC100125708, LOC123126306, LOC123169083, LOC123155496, LOC123096128, LOC123099570, TraesCS3B03G1038600, LOC123122921, LOC123177087, LOC123083478, LOC123063009, LOC123135033, LOC123040060

MapMan bin: Enzyme classification > EC_2 transferases > EC_2.1 transferase transferring one-carbon group
Identifier: 50.2.1
Parent bin: Enzyme classification > EC_2 transferases
